Fatty Acid Degradation in unclassified Clostridiales 5 (metagenomic species pangenome msp_0759)
Subsystem of Gut microbiome atlas model msp_0759, a genome-scale metabolic model of unclassified Clostridiales 5 (metagenomic species pangenome msp_0759). It holds 11 reactions.
The model file names no subsystems; reactions are grouped by the subsystem or pathway that their identifiers have in BiGG, VMH, KEGG or MetaCyc, so a group may be only a fragment of its pathway.

1. Acetyl-CoA:acetyl-CoA C-acetyltransferase (rxn00178), EC 2.3.1.16, 2.3.1.9
   CoA + Acetoacetyl-CoA -> 2 Acetyl-CoA  (cytosol)

2. Palmitoyl-CoA:oxygen 2-oxidoreductase (rxn00946), EC 1.3.3.6, 1.3.99.3, 1.3.99.13, 1.3.99.-
   FADH2 + (2E)-Hexadecenoyl-CoA -> FAD + Palmitoyl-CoA  (cytosol)

3. (S)-3-Hydroxybutanoyl-CoA hydro-lyase (rxn02167), EC 4.2.1.17
   (S)-3-Hydroxybutyryl-CoA <-> H2O + Crotonyl-CoA  (cytosol)

4. Butanoyl-CoA:oxygen 2-oxidoreductase (rxn00872), EC 1.3.3.6, 1.3.99.2, 1.3.99.3, 1.3.99.-
   Crotonyl-CoA + FADH2 -> FAD + Butyryl-CoA  (cytosol)

5. Octanoyl-CoA:oxygen 2-oxidoreductase (rxn02679), EC 1.3.3.6, 1.3.99.3, 1.3.99.13, 1.3.99.-
   FADH2 + (2E)-Octenoyl-CoA -> FAD + Octanoyl-CoA  (cytosol)

6. Lauroyl-CoA:(acceptor) 2,3-oxidoreductase (rxn02720), EC 1.3.3.6, 1.3.99.3, 1.3.99.13, 1.3.99.-
   FADH2 + (2E)-Dodecenoyl-CoA -> FAD + Lauroyl-CoA  (cytosol)

7. Tetradecanoyl-CoA:(acceptor) 2,3-oxidoreductase (rxn02803), EC 1.3.3.6, 1.3.99.3, 1.3.99.13, 1.3.99.-
   FADH2 + (2E)-Tetradecenoyl-CoA -> FAD + Myristoyl-CoA  (cytosol)

8. Hexanoyl-CoA:(acceptor) 2,3-oxidoreductase (rxn03251), EC 1.3.3.6, 1.3.99.2, 1.3.99.3, 1.3.99.13, 1.3.99.-
   FADH2 + (2E)-Hexenoyl-CoA -> FAD + Hexanoyl-CoA  (cytosol)

9. Decanoyl-CoA:(acceptor) 2,3-oxidoreductase (rxn03253), EC 1.3.3.6, 1.3.99.3, 1.3.99.13, 1.3.99.-
   FADH2 + (2E)-Decenoyl-CoA -> FAD + Decanoyl-CoA  (cytosol)

10. primary_alcohol:NAD+ oxidoreductase (rxn05871), EC 1.1.1.1, 1.1.1.71
   NADH + H+ + RCHO -> NAD + 1-Alcohol  (cytosol)

11. Rubredoxin:NAD+ oxidoreductase (rxn06071), EC 1.18.1.1, 1.18.1.4
   NAD + Reduced rubredoxin <-> NADH + H+ + Oxidized rubredoxin  (cytosol)